One subsystem of Gut microbiome atlas model msp_0783, a genome-scale metabolic model of unclassified Clostridiales 4 (metagenomic species pangenome msp_0783): 13 reactions.
The model file names no subsystems; reactions are grouped by the subsystem or pathway that their identifiers have in BiGG, VMH, KEGG or MetaCyc, so a group may be only a fragment of its pathway.

reaction | equation | compartment | EC | gene rule | PMID
5-Aminolevulinate hydro-lyase(adding 5-aminolevulinate and | 2 5-Aminolevulinate → 2 H2O + H+ + Porphobilinogen | cytosol | 4.2.1.24 | - | -
Porphobilinogen ammonia-lyase (polymerizing) | H2O + 4 Porphobilinogen → 4 NH3 + Hydroxymethylbilane | cytosol | 2.5.1.61, 4.3.1.8 | - | -
Hydroxymethylbilane hydro-lyase(cyclizing) | Hydroxymethylbilane ⇌ H2O + UroporphyrinogenIII | cytosol | 4.2.1.75 | - | -
Protoporphyrin ferro-lyase | Protoporphyrin + Fe2+ → Heme + 2 H+ | cytosol | 4.99.1.1 | - | -
(S)-4-Amino-5-oxopentanoate 4,5-aminomutase | 5-Aminolevulinate ⇌ L-Glutamate1-semialdehyde | cytosol | 5.4.3.8 | - | -
L-glutamate-semialdehyde: NADP+ | NADPH + H+ + L-Glutamyl-tRNA-Glu ⇌ NADP + L-Glutamate1-semialdehyde + tRNA-Glu | cytosol | 1.2.1.70 | - | -
L-Glutamate:tRNA(Glu) ligase (AMP-forming) | ATP + L-Glutamate + H+ + tRNA-Glu → PPi + AMP + L-Glutamyl-tRNA-Glu | cytosol | 6.1.1.17, 6.1.1.24 | - | -
Coproporphyrinogen:oxygen oxidoreductase(decarboxylating) | O2 + 2 H+ + CoproporphyrinogenIII → 2 H2O + 2 CO2 + ProtoporphyrinogenIX | cytosol | 1.3.3.3 | - | -
coproporphyrinogen-III:S-adenosyl-L-methionine | 2 S-Adenosyl-L-methionine + CoproporphyrinogenIII ⇌ 2 CO2 + 2 L-Methionine + ProtoporphyrinogenIX + 2 5'-Deoxyadenosine | cytosol | 1.3.99.22 | - | -
Adenosyl cobinamide kinase | ADP + H+ + Adenosyl cobinamide phosphate → ATP + Adenosyl cobinamide | cytosol | 2.7.1.156 | - | -
Adenosyl cobinamide phosphate guanyltransferase | GTP + H+ + Adenosyl cobinamide phosphate ⇌ PPi + Adenosylcobinamide-GDP | cytosol | 2.7.7.62 | - | -
sirohydrochlorin cobalt-lyase | Cobalt-precorrin 2 → 2 H+ + Co2+ + Sirohydrochlorin | cytosol | 4.99.1.3 | - | -
rxn04413 | GDP + H+ + Adenosyl cobinamide phosphate → GTP + Adenosyl cobinamide | cytosol | 2.7.1.156 | - | -

Subsystem: Porphyrin and chlorophyll metabolism